CTP biosynthesis via salvage pathway in Bos grunniens

Class: Pyrimidine metabolism. Proteins placed by automatic annotation (unreviewed entries).

Sub-pathway: CTP from cytidine
Step 1 of 3: uridine/cytidine kinase (EC 2.7.1.48). Genes: UCKL1 (A0A8B9XNN1), UCK1 (A0A8C0ABR7)
  uridine + ATP = UMP + ADP + H(+) [RHEA:16825]
  cytidine + ATP = CMP + ADP + H(+) [RHEA:24674]
Step 1 of 3: uridine/cytidine kinase (EC 2.7.1.48). Genes: UCKL1 (A0A8B9XKD6), UCK2 (A0A8C0A3V7)
  cytidine + ATP = CMP + ADP + H(+) [RHEA:24674]
  uridine + ATP = UMP + ADP + H(+) [RHEA:16825]

Not placed at a step:
Other members. Genes: UCK2 (A0A8B9WDS8)
